# Alanine, aspartate and glutamate metabolism - Acidithiobacillus ferrivorans
KEGG pathway afi00250
Organism: Acidithiobacillus ferrivorans (Prokaryotes > Bacteria > other Pseudomonadota > Acidithiobacillus)
Genes are placed on KEGG's reference pathway by orthology. The organism may not use every step.
Class: Metabolism > Amino acid metabolism

[GABA (gamma-Aminobutyrate) shunt (module M00027, partly present)]
1) L-Glutamate => 4-Aminobutanoate. L-Glutamate <=> 4-Aminobutanoate + CO2 (R00261, EC 4.1.1.15). Catalysed by glutamate decarboxylase: Acife_2615.
2) 4-Aminobutanoate <=> Succinate semialdehyde. Reaction R01648 or R10178. No gene is listed for this step.
3) Succinate semialdehyde => Succinate. Succinate semialdehyde + NAD+ + H2O <=> Succinate + NADH + H+ (R00713, EC 1.2.1.16). Catalysed by succinate-semialdehyde dehydrogenase / glutarate-semialdehyde dehydrogenase: Acife_1672. Alternatively: Succinate semialdehyde + NADP+ + H2O <=> Succinate + NADPH + H+ (R00714, EC 1.2.1.16, 1.2.1.79). Catalysed by succinate-semialdehyde dehydrogenase / glutarate-semialdehyde dehydrogenase: Acife_1672.

[Further reactions]
* L-Glutamate <=> Ammonia + 2-Oxoglutarate. L-Glutamate + NADP+ + H2O <=> 2-Oxoglutarate + Ammonia + NADPH + H+ (R00248, EC 1.4.1.13). Catalysed by glutamate synthase (NADPH) large chain: Acife_2167; glutamate synthase (NADPH) small chain: Acife_2168.
* L-Glutamine + 2-Oxoglutarate => L-Glutamate. 2 L-Glutamate + NADP+ <=> L-Glutamine + 2-Oxoglutarate + NADPH + H+ (R00114, EC 1.4.1.13). Catalysed by glutamate synthase (NADPH) large chain: Acife_2167; glutamate synthase (NADPH) small chain: Acife_2168.
* L-Glutamate => L-Glutamine. ATP + L-Glutamate + Ammonia <=> ADP + Orthophosphate + L-Glutamine (R00253, EC 6.3.1.2). Catalysed by glutamine synthetase: Acife_0856, Acife_2341.
* L-Glutamine => Ammonia + L-Glutamate. L-Glutamine + H2O <=> L-Glutamate + Ammonia (R00256, EC 6.3.5.5). Catalysed by carbamoyl-phosphate synthase large subunit: Acife_1024; carbamoyl-phosphate synthase small subunit: Acife_1025.
* L-Glutamine => Carbamoyl phosphate. 2 ATP + L-Glutamine + HCO3- + H2O <=> 2 ADP + Orthophosphate + L-Glutamate + Carbamoyl phosphate (R00575, EC 6.3.5.5). Catalysed by carbamoyl-phosphate synthase large subunit: Acife_1024; carbamoyl-phosphate synthase small subunit: Acife_1025.
* L-Glutamine => D-Glucosamine 6-phosphate. L-Glutamine + D-Fructose 6-phosphate <=> L-Glutamate + D-Glucosamine 6-phosphate (R00768, EC 2.6.1.16). Catalysed by glutamine---fructose-6-phosphate transaminase (isomerizing): Acife_3187.
* L-Glutamine => 5-Phosphoribosylamine. 5-Phosphoribosylamine + Diphosphate + L-Glutamate <=> L-Glutamine + 5-Phospho-alpha-D-ribose 1-diphosphate + H2O (R01072, EC 2.4.2.14). Catalysed by amidophosphoribosyltransferase: Acife_2193.
* L-Aspartate <=> Oxaloacetate. L-Aspartate + 2-Oxoglutarate <=> Oxaloacetate + L-Glutamate (R00355, EC 2.6.1.1). Catalysed by aspartate aminotransferase: Acife_1371.
* L-Aspartate => Oxaloacetate. L-Aspartate + H2O + Oxygen <=> Oxaloacetate + Ammonia + Hydrogen peroxide (R00357, EC 1.4.3.16). Catalysed by L-aspartate oxidase: Acife_1766.
* L-Aspartate => N6-(1,2-Dicarboxyethyl)-AMP. GTP + IMP + L-Aspartate <=> GDP + Orthophosphate + N6-(1,2-Dicarboxyethyl)-AMP (R01135, EC 6.3.4.4). Catalysed by adenylosuccinate synthase: Acife_1426.
* N6-(1,2-Dicarboxyethyl)-AMP => Fumarate. N6-(1,2-Dicarboxyethyl)-AMP <=> Fumarate + AMP (R01083, EC 4.3.2.2). Catalysed by adenylosuccinate lyase: Acife_2408.
* L-Aspartate => N-Carbamoyl-L-aspartate. Carbamoyl phosphate + L-Aspartate <=> Orthophosphate + N-Carbamoyl-L-aspartate (R01397, EC 2.1.3.2). Catalysed by aspartate carbamoyltransferase catalytic subunit: Acife_2940.
* L-Aspartate => N-(L-Arginino)succinate. ATP + L-Citrulline + L-Aspartate <=> AMP + Diphosphate + N-(L-Arginino)succinate (R01954, EC 6.3.4.5). Catalysed by argininosuccinate synthase: Acife_2638.
* N-(L-Arginino)succinate => Fumarate. N-(L-Arginino)succinate <=> Fumarate + L-Arginine (R01086, EC 4.3.2.1). Catalysed by argininosuccinate lyase: Acife_0220.

[Compounds on the reference map, across all species]
Ammonia; Pyruvate; L-Glutamate; 2-Oxoglutarate; Oxaloacetate; L-Alanine; Succinate; L-Aspartate; L-Glutamine; Fumarate; L-Asparagine; Citrate; Carbamoyl phosphate; Succinate semialdehyde; 4-Aminobutanoate; D-Glucosamine 6-phosphate; D-Aspartate; N-Carbamoyl-L-aspartate; 2-Oxoglutaramate; N-Acetyl-L-aspartate; 2-Oxosuccinamate; 5-Phosphoribosylamine; N-(L-Arginino)succinate; N6-(1,2-Dicarboxyethyl)-AMP; (S)-1-Pyrroline-5-carboxylate; N-Acetylaspartylglutamate; beta-Citryl-L-glutamate; N-Acetylaspartylglutamylglutamate

[Related pathways]
* Glycolysis / Gluconeogenesis; Citrate cycle (TCA cycle); Arginine biosynthesis; Purine metabolism; Pyrimidine metabolism; Glycine, serine and threonine metabolism; Monobactam biosynthesis; Lysine biosynthesis; Arginine and proline metabolism; Histidine metabolism; beta-Alanine metabolism; D-Amino acid metabolism; Glutathione metabolism; Amino sugar and nucleotide sugar metabolism; Pyruvate metabolism; Glyoxylate and dicarboxylate metabolism; Butanoate metabolism; C5-Branched dibasic acid metabolism; Nicotinate and nicotinamide metabolism; Pantothenate and CoA biosynthesis; Porphyrin metabolism; Nitrogen metabolism
